# MAPK signaling pathway - fly - Semicossyphus pulcher (California sheephead)
KEGG pathway spul04013
Organism: Semicossyphus pulcher (California sheephead) (Eukaryotes > Animals > Fishes > other Teleostei)
The steps and any description are KEGG's general ones. This genome's genes are matched to them by orthology.
Class: Environmental Information Processing > Signal transduction

## Interactions and regulation (reference wiring, genes placed by orthology)
* Key: -> activation, -| inhibition, => induced expression, =| repressed expression, --- binding, -+- dissociation, ..> indirect effect, -/- lost interaction, ... state change.
* egfra/138596179 [EGFR] -> shc1
* shc1 -> sos2/138594250 [SOS]
* sos2/138594250 [SOS] -> kras/138602554 [KRAS]
* kras/138602554 [KRAS] -> braf
* braf --- ywhaba group (ywhaba, 138583596 [YWHAB_Q_Z], 138590309 [YWHAB_Q_Z], 138590978 [YWHAB_Q_Z], 138608311 [YWHAB_Q_Z])
* braf phosphorylates map2k1
* map2k1 phosphorylates mapk3/mapk1
* mapk3/mapk1 -| cicb/cica; etv7/etv6 (phosphorylation)
* mapk3/mapk1 phosphorylates ets1
* ets1 => prox3/138584394 [PROX1]/138603521 [PROX1]
* cicb/cica =| nr2e1
* etv7/etv6 =| prox3/138584394 [PROX1]/138603521 [PROX1]
* 138609920 [RASA1] -| kras/138602554 [KRAS]
* ptpn11b/ptpn11a -> grb2b
* grb2b -> sos2/138594250 [SOS]
* spry2 -| grb2b
* spry2 -> rasa3
* rasa3 -| kras/138602554 [KRAS]
* ppp2cab/138597981 [PPP2C]/138609849 [PPP2C] dephosphorylates ksr2 and braf
* ksr2 --- ywhaba group
* cnksr2a/138597330 [CNKSR2]/138598188 [CNKSR2] -> braf
* cnksr2a/138597330 [CNKSR2]/138598188 [CNKSR2] --- samd10a group (samd10a, samd10b, samd12, 138585456 [SAMD10_12])
* ipo7 -> mapk3/mapk1
* xpo1a/138588398 [XPO1] -| etv7/etv6
* siah1 --- tbl1x/tbl1xr1a/tbl1xr1b
* siah1 -> ube2d4
* frk phosphorylates dok2
* src/138605336 [SRC] phosphorylates dok2
* tec phosphorylates dok2
* rreb1a -| june/jun/138612086 [JUN]
* june/jun/138612086 [JUN] => bmp4; pfn1/pfn2b/138611829 [PFN]; dusp10
* dusp10 -| mapk8a group (mapk8a, mapk8b, mapk9, mapk10) (dephosphorylation)
* mapk8a group phosphorylates june/jun/138612086 [JUN]
* mapk8a group -| etv7/etv6 (phosphorylation)
* etv7/etv6 =| bmp4; pfn1/pfn2b/138611829 [PFN]; dusp10
* rac1b/138593112 [RAC1] -> map3k9
* map3k9 phosphorylates map2k7
* map2k7 phosphorylates mapk8a group
* ppm1ba/ppm1bb -| map3k9; map3k7/138590839 [MAP3K7] (dephosphorylation)
* map3k7/138590839 [MAP3K7] phosphorylates map2k7 and map2k4b/138604037 [MAP2K4]
* map2k4b/138604037 [MAP2K4] phosphorylates mapk8a group
* strn3 group (strn3, strn, strn4, 138588174 [STRN1_3_4]) --- mapk8a group; map2k7; june/jun/138612086 [JUN]
* cyld group (cyld, cyld3, cyld2, cyldl) -> traf6
* traf6 --- map3k7/138590839 [MAP3K7]
* tab2 --- traf6; map3k7/138590839 [MAP3K7]
* bmp4 -> bmpr1bb/bmpr1ba
* bmpr1bb/bmpr1ba ..> mapk13 group (mapk13, mapk14a, mapk12b, mapk11, mapk14b, mapk12a, 138589999 [P38])
* mapk13 group phosphorylates atf2 and mef2aa
* mapk13 group => tbx2b/138603214 [TBX2] (indirect effect)
* atf2 => duox
* mef2aa => sod2

## Genes
* ets1 (138596920): (RefSeq) protein C-ets-1 isoform X1 [K02678]
* sos2 (138591033): son of sevenless [K03099]
* 138594250: son of sevenless [K03099]
* traf6 (138592086): TNF receptor-associated factor 6 [K03175; EC 2.3.2.27]
* etv7 (138589977): (RefSeq) transcription factor ETV7 [K03211]
* etv6 (138599655): (RefSeq) transcription factor ETV6 isoform X1 [K03211]
* 138609920: Ras GTPase-activating protein 1 [K04352]
* 138596179: melanoma receptor tyrosine-protein kinase-like isoform X1 [K04361; EC 2.7.10.1]
* egfra (138611091): (RefSeq) epidermal growth factor receptor isoform X1 [K04361; EC 2.7.10.1]
* grb2b (138604080): growth factor receptor-bound protein 2 [K04364]
* braf (138599243): B-Raf proto-oncogene serine/threonine-protein kinase [K04365; EC 2.7.11.1]
* map2k1 (138612461): mitogen-activated protein kinase kinase 1 [K04368; EC 2.7.12.2]
* mapk3 (138603122): (RefSeq) mitogen-activated protein kinase 3 [K04371; EC 2.7.11.24]
* mapk1 (138609673): (RefSeq) mitogen-activated protein kinase 1 [K04371; EC 2.7.11.24]
* ppp2cab (138596985): (RefSeq) serine\/threonine-protein phosphatase 2A catalytic subunit alpha isoform [K04382; EC 3.1.3.16]
* 138597981: serine\/threonine-protein phosphatase 2A catalytic subunit alpha isoform-like [K04382; EC 3.1.3.16]
* 138609849: serine\/threonine-protein phosphatase 2A catalytic subunit beta isoform [K04382; EC 3.1.3.16]
* 138593112: ras-related C3 botulinum toxin substrate 1 [K04392]
* rac1b (138603096): (RefSeq) ras-related C3 botulinum toxin substrate 1b [K04392]
* tab2 (138583689): TAK1-binding protein 2 [K04404]
* map3k9 (138591301): mitogen-activated protein kinase kinase kinase 9 [K04417; EC 2.7.11.25]
* map3k5 (138583520): mitogen-activated protein kinase kinase kinase 5 [K04426; EC 2.7.11.25]
* 138583806: mitogen-activated protein kinase kinase kinase 5 [K04426; EC 2.7.11.25]
* 138590839: mitogen-activated protein kinase kinase kinase 7 [K04427; EC 2.7.11.25]
* map3k7 (138613315): mitogen-activated protein kinase kinase kinase 7 [K04427; EC 2.7.11.25]
* map3k4 (138588486): mitogen-activated protein kinase kinase kinase 4 [K04428; EC 2.7.11.25]
* map2k4b (138593655): mitogen-activated protein kinase kinase 4 [K04430; EC 2.7.12.2]
* 138604037: mitogen-activated protein kinase kinase 4 [K04430; EC 2.7.12.2]
* map2k7 (138595379): mitogen-activated protein kinase kinase 7 [K04431; EC 2.7.12.2]
* mapk8a (138588293): mitogen-activated protein kinase 8/9/10 (c-Jun N-terminal kinase) [K04440; EC 2.7.11.24]
* mapk8b (138593647): mitogen-activated protein kinase 8/9/10 (c-Jun N-terminal kinase) [K04440; EC 2.7.11.24]
* mapk9 (138598620): mitogen-activated protein kinase 8/9/10 (c-Jun N-terminal kinase) [K04440; EC 2.7.11.24]
* mapk10 (138601939): mitogen-activated protein kinase 8/9/10 (c-Jun N-terminal kinase) [K04440; EC 2.7.11.24]
* mapk13 (138589314): p38 MAP kinase [K04441; EC 2.7.11.24]
* 138589999: p38 MAP kinase [K04441; EC 2.7.11.24]
* mapk14a (138590001): p38 MAP kinase [K04441; EC 2.7.11.24]
* mapk12b (138599193): p38 MAP kinase [K04441; EC 2.7.11.24]
* mapk11 (138599424): p38 MAP kinase [K04441; EC 2.7.11.24]
* mapk14b (138605666): p38 MAP kinase [K04441; EC 2.7.11.24]
* mapk12a (138612544): p38 MAP kinase [K04441; EC 2.7.11.24]
* june (138605156): (RefSeq) junE proto-oncogene, AP-1 transcription factor subunit [K04448]
* jun (138607120): (RefSeq) transcription factor Jun [K04448]
* 138612086: transcription factor Jun-like [K04448]
* atf2 (138592616): (RefSeq) cyclic AMP-dependent transcription factor ATF-2 [K04450]
* ppm1ba (138588265): protein phosphatase 1B [K04461; EC 3.1.3.16]
* ppm1bb (138593263): protein phosphatase 1B [K04461; EC 3.1.3.16]
* siah1 (138613295): E3 ubiquitin-protein ligase SIAH1 [K04506; EC 2.3.2.27]
* tbl1x (138592517): transducin (beta)-like 1 [K04508]
* tbl1xr1a (138606958): transducin (beta)-like 1 [K04508]
* tbl1xr1b (138611784): transducin (beta)-like 1 [K04508]
* sod2 (138585426): superoxide dismutase, Fe-Mn family [K04564; EC 1.15.1.1]
* bmp4 (138591336): bone morphogenetic protein 4 [K04662]
* src (138589258): tyrosine-protein kinase Src [K05704; EC 2.7.10.2]
* 138605336: tyrosine-protein kinase Src [K05704; EC 2.7.10.2]
* pfn1 (138601179): (RefSeq) profilin-1 [K05759]
* pfn2b (138607089): (RefSeq) profilin-2 isoform X1 [K05759]
* 138611829: profilin-2-like [K05759]
* shc1 (138583578): SHC-transforming protein 1 [K06279]
* ube2d4 (138610104): ubiquitin-conjugating enzyme E2 D4 [K06689; EC 2.3.2.23]
* ptpn11b (138589995): tyrosine-protein phosphatase non-receptor type 11 [K07293; EC 3.1.3.48]
* ptpn11a (138601822): tyrosine-protein phosphatase non-receptor type 11 [K07293; EC 3.1.3.48]
* tec (138600746): tyrosine-protein kinase Tec [K07364; EC 2.7.10.2]
* 138602554: GTPase KRas [K07827]
* kras (138612403): (RefSeq) GTPase KRas isoform X1 [K07827]
* nr2e1 (138585076): (RefSeq) nuclear receptor subfamily 2 group E member 1 [K08545]
* cyld (138587801): (RefSeq) ubiquitin carboxyl-terminal hydrolase CYLD isoform X1 [K08601; EC 3.4.19.12]
* cyld3 (138601029): (RefSeq) ubiquitin carboxyl-terminal hydrolase CYLD [K08601; EC 3.4.19.12]
* cyld2 (138605317): (RefSeq) ubiquitin carboxyl-terminal hydrolase CYLD [K08601; EC 3.4.19.12]
* cyldl (138607309): (RefSeq) ubiquitin carboxyl-terminal hydrolase CYLD [K08601; EC 3.4.19.12]
* frk (138612215): fyn-related kinase [K08892; EC 2.7.10.2]
* mef2aa (138612415): (RefSeq) myocyte enhancer factor 2aa isoform X1 [K09260]
* 138603214: T-box transcription factor TBX2b-like [K10176]
* tbx2b (138604621): (RefSeq) T-box transcription factor TBX2b isoform X1 [K10176]
* rasa3 (138588136): Ras GTPase-activating protein 3 [K12380]
* duox (138613270): dual oxidase [K13411; EC 1.6.3.1, 1.11.1.-]
* bmpr1bb (138602348): bone morphogenetic protein receptor, type IBb isoform X1 [K13578; EC 2.7.11.30]
* bmpr1ba (138610286): bone morphogenetic protein receptor type-1B isoform X1 [K13578; EC 2.7.11.30]
* 138588398: exportin-1 [K14290]
* xpo1a (138594321): exportin-1 [K14290]
* 138583596: 14-3-3 protein zeta\/delta-like [K16197]
* 138590309: 14-3-3 protein beta\/alpha-1-like [K16197]
* 138590978: 14-3-3-like protein [K16197]
* ywhaba (138605924): (RefSeq) 14-3-3 protein beta\/alpha-A [K16197]
* 138608311: 14-3-3 protein zeta-like [K16197]
* spry2 (138603600): protein sprouty homolog 2 [K17383]
* cnksr2a (138595825): connector enhancer of kinase suppressor of Ras 2 [K17536]
* 138597330: connector enhancer of kinase suppressor of Ras 2 [K17536]
* 138598188: connector enhancer of kinase suppressor of Ras 2 [K17536]
* 138588174: striatin 1/3/4 [K17608]
* strn3 (138590969): striatin 1/3/4 [K17608]
* strn (138594978): striatin 1/3/4 [K17608]
* strn4 (138596908): striatin 1/3/4 [K17608]
* ksr2 (138610127): kinase suppressor of Ras 2 [K18529; EC 2.7.11.1]
* rreb1a (138595715): (RefSeq) ras-responsive element-binding protein 1 [K20210]
* 138584394: prospero homeobox protein 1-like [K20211]
* prox3 (138600341): (RefSeq) prospero homeobox 3 [K20211]
* 138603521: prospero homeobox protein 1-like [K20211]
* dusp10 (138585123): dual specificity protein phosphatase 10 [K20216; EC 3.1.3.16, 3.1.3.48]
* ipo7 (138593580): importin-7 [K20223]
* cicb (138583622): (RefSeq) protein capicua homolog isoform X1 [K20225]
* cica (138608963): (RefSeq) protein capicua homolog isoform X1 [K20225]
* dok2 (138610766): docking protein 2 [K20234]
* 138585456: sterile alpha motif domain-containing protein 10/12 [K28209]
* samd10a (138589523): sterile alpha motif domain-containing protein 10/12 [K28209]
* samd10b (138590065): sterile alpha motif domain-containing protein 10/12 [K28209]
* samd12 (138609049): sterile alpha motif domain-containing protein 10/12 [K28209]
